Protein processing in endoplasmic reticulum - Kushneria phosphatilytica
KEGG pathway kuy04141
Organism: Kushneria phosphatilytica (Prokaryotes > Bacteria > other Gammaproteobacteria > Kushneria)
Projected from a reference pathway through KEGG orthologs, so not all of it need apply to this organism.
Class: Genetic Information Processing > Folding, sorting and degradation

[Genes]
- htpG (FY550_06355): molecular chaperone HtpG [K04079]
- FY550_01390: Hsp20/alpha crystallin family protein [K13993]
- FY550_11640: Hsp20/alpha crystallin family protein [K13993]
